AMP biosynthesis via salvage pathway in Nitrosomonas mobilis

Class: Purine metabolism. Proteins placed by automatic annotation (unreviewed entries).

Sub-pathway: AMP from ADP
Step 1 of 1: adenylate kinase (EC 2.7.4.3). Genes: adk (NSMM_850009, A0A1G5SK94)
  AMP + ATP = 2 ADP [RHEA:12973]

Sub-pathway: AMP from adenine
Step 1 of 1: adenine phosphoribosyltransferase (EC 2.4.2.7). Genes: apt (NSMM_260039, A0A1G5SC34)
  AMP + diphosphate = 5-phospho-alpha-D-ribose 1-diphosphate + adenine [RHEA:16609]
